Organism: Brassica juncea

Inferred computationally, by protein orthology, from the curated rice pathway; names of forms and residue numbers follow that pathway's proteins.

Steps, following the curated links (steps without a link are placed after those that make their inputs):

Step 1: 4,4-dimethyl-5alpha-cholesta-8,24-dien-3-beta-ol+NAD(P)H+O2->4alpha-hydroxymethyl-4beta-methyl-5alpha-cholesta-8,24-dien-3beta-ol+NAD(P)++H2O
Inputs: 4,4-dimethyl-5alpha-cholesta-8,24-dien-3-beta-ol + NAD(P)H + O2
Outputs: 4alpha-hydroxymethyl-4beta-methyl-5alpha-cholesta-8,24-dien-3beta-ol + NAD(P)+ + H2O
Compartment: cytosol
Where:
  NAD(P)H = any of NADH, NADPH
  NAD(P)+ = any of NAD+, NADP+
Followed by: step 2

Step 2: 4alpha-hydroxymethyl-4beta-methyl-5alpha-cholesta-8,24-dien-3beta-ol+NAD(P)H+O2->4alpha-formyl-4beta-methyl-5alpha-cholesta-8,24-dien-3beta-ol+NAD(P)++H2O
Inputs: 4alpha-hydroxymethyl-4beta-methyl-5alpha-cholesta-8,24-dien-3beta-ol + O2 + NAD(P)H
Outputs: 4alpha-formyl-4beta-methyl-5alpha-cholesta-8,24-dien-3beta-ol + NAD(P)+ + 2 H2O
Compartment: cytosol
Followed by: step 3

Step 3: 4alpha-formyl-4beta-methyl-5alpha-cholesta-8,24-dien-3beta-ol+NAD(P)H+O2->4alpha-carboxy-4beta-methyl-5alpha-cholesta-8,24-dien-3beta-ol+NAD(P)++H2O
Inputs: 4alpha-formyl-4beta-methyl-5alpha-cholesta-8,24-dien-3beta-ol + NAD(P)H + O2
Outputs: 4alpha-carboxy-4beta-methyl-5alpha-cholesta-8,24-dien-3beta-ol + NAD(P)+ + H2O
Compartment: cytosol
Catalyst: Homologues of fatty acid hydroxylase (LOC_OS11G48020.1), C-4 methylsterol oxidase activity (EC 1.14.18.9)
Where:
  Homologues of fatty acid hydroxylase (LOC_OS11G48020.1) = any of BjuA08g29750S, BjuA10g05190S, BjuA09g02740S, BjuB03g57450S, BjuB02g03120S, BjuB01g38800S, BjuA04g18730S

Step 4: 4-alpha-methyl zymosterol+NAD(P)H+O2->4alpha-hydroxymethyl-5alpha-cholesta-8,24-dien-3beta-ol+NAD(P)++H2O
Inputs: 4-alpha-methyl zymosterol + NAD(P)H + O2
Outputs: 4alpha-hydroxymethyl-5alpha-cholesta-8,24-dien-3beta-ol + NAD(P)+ + H2O
Compartment: cytosol
Followed by: step 5

Step 5: 4alpha-hydroxymethyl-5alpha-cholesta-8,24-dien-3beta-ol+NAD(P)H+O2->4alpha-formyl-5alpha-cholesta-8,24-dien-3beta-ol+NAD(P)++H2O
Inputs: 4alpha-hydroxymethyl-5alpha-cholesta-8,24-dien-3beta-ol + NAD(P)H + O2
Outputs: 4alpha-formyl-5alpha-cholesta-8,24-dien-3beta-ol + NAD(P)+ + 2 H2O
Compartment: cytosol
Followed by: step 6

Step 6: 4alpha-formyl-5alpha-cholesta-8,24-dien-3beta-ol+NAD(P)H+O2->4alpha-carboxy-5alpha-cholesta-8,24-dien-3beta-ol+NAD(P)++H2O
Inputs: 4alpha-formyl-5alpha-cholesta-8,24-dien-3beta-ol + NAD(P)H + O2
Outputs: 4alpha-carboxy-5alpha-cholesta-8,24-dien-3beta-ol + NAD(P)+ + H2O
Compartment: cytosol

Step 7: Farnesyl-diphosphate farnesyltransferase
Inputs: FAPP
Outputs: PPi + PSQPP
Compartment: cytosol
Catalyst: Homologues of squalene synthetase (LOC_OS07G10130.1), obsolete farnesyl-diphosphate farnesyltransferase activity (EC 2.5.1.21)
Where:
  FAPP = 2-trans,6-trans-farnesyl diphosphate(3-)
  PSQPP = presqualene diphosphate
  Homologues of squalene synthetase (LOC_OS07G10130.1) = any of BjuB08g41130S, BjuA03g05560S, BjuB05g59240S, BjuB03g41940S, BjuA01g40320S, BjuA08g14130S, BjuB07g25870S, BjuB02g73740S
Followed by: step 8

Step 8: presqualene diphosphate+NAD(P)H->squalene+NAD(P)++diphosphate
Inputs: PSQPP + NAD(P)H
Outputs: SQNE + NAD(P)+ + PPi
Compartment: cytosol
Catalyst: Homologues of squalene synthetase (LOC_OS07G10130.1), obsolete farnesyl-diphosphate farnesyltransferase activity (EC 2.5.1.21)
Where:
  SQNE = squalene

Step 9: zymosterol->5alpha-cholesta-7,24-dien-3beta-ol
Inputs: ZSOL
Outputs: 5alpha-cholesta-7,24-dien-3beta-ol
Compartment: cytosol
Catalyst: Homologues of 3-beta-hydroxysteroid-Delta-isomerase (LOC_OS01G01369.1), cholestenol delta-isomerase activity (EC 5.3.3.5)
Where:
  ZSOL = zymosterol
  Homologues of 3-beta-hydroxysteroid-Delta-isomerase (LOC_OS01G01369.1) = any of BjuB04g25230S, BjuA07g13710S, BjuA06g28740S, BjuB03g35340S

Genes (19): BjuA01g40320S, BjuA03g05560S, BjuA04g18730S, BjuA06g28740S, BjuA07g13710S, BjuA08g14130S, BjuA08g29750S, BjuA09g02740S, BjuA10g05190S, BjuB01g38800S, BjuB02g03120S, BjuB02g73740S, BjuB03g35340S, BjuB03g41940S, BjuB03g57450S, BjuB04g25230S, BjuB05g59240S, BjuB07g25870S, BjuB08g41130S

These steps make up the pathway: Cholesterol biosynthesis I
Plant Reactome R-BJU-1119559; GO: obsolete cholesterol biosynthetic process via lathosterol (GO:0033490)

Parent pathway: Fatty acid and lipid metabolism